Organism: Mangrovibacterium marinum. Proteins placed by automatic annotation (unreviewed entries).

Sub-pathway: sulfite from sulfate
Step 1 of 3: sulfate adenylyltransferase (EC 2.7.7.4). Genes: cysD (C8N47_110127, A0A2T5C0X6), cysN (C8N47_110125, A0A2T5C0Y9)
  sulfate + ATP + H(+) = adenosine 5'-phosphosulfate + diphosphate [RHEA:18133]

Sub-pathway: hydrogen sulfide from sulfite (NADPH route)
Step 1 of 1: assimilatory sulfite reductase (NADPH) (EC 1.8.1.2). Genes: cysI (C8N47_12236, A0A2T5BY73)
  hydrogen sulfide + 3 NADP(+) + 3 H2O = sulfite + 3 NADPH + 4 H(+) [RHEA:13801]

Pathway: hydrogen sulfide biosynthesis (sulfur metabolism) in Mangrovibacterium marinum.
